Dimethylallyl diphosphate biosynthesis in Phellinidium pouzarii

Class: Isoprenoid biosynthesis. Proteins placed by automatic annotation (unreviewed entries).

Sub-pathway: dimethylallyl diphosphate from isopentenyl diphosphate
Step 1 of 1: isopentenyl-diphosphate Delta-isomerase (EC 5.3.3.2). Genes: EW145_g5974 (A0A4S4L2X2)
  isopentenyl diphosphate = dimethylallyl diphosphate [RHEA:23284]
